Organism: Beta vulgaris subsp. vulgaris
Source: MapMan bin assignment (MapMan store resource 534)

Genes assigned to this bin (6):
bv1_003030_ejss, bv2_028270_dkfz, bv3_051950_hhqo, bv3_063740_scwo, bv5_098650_jgmg, bv6_140010_nnez

MapMan bin: Multi-process regulation > phosphatidylinositol and inositol phosphate system > biosynthesis > phosphatidylinositol kinase activities > phosphatidylinositol 4-kinase (PI4K-gamma)
Identifier: 27.6.1.4.5
Parent bin: Multi-process regulation > phosphatidylinositol and inositol phosphate system > biosynthesis > phosphatidylinositol kinase activities
